Organism: Parasutterella muris. Proteins placed by automatic annotation (unreviewed entries).

Member: cysteine desulfurase (EC 2.8.1.7). Genes: iscS (E5987_09130, A0A6L6YI59)
  (sulfur carrier)-H + L-cysteine = (sulfur carrier)-SH + L-alanine [RHEA:43892]

Pathway: iron-sulfur cluster biosynthesis (cofactor biosynthesis) in Parasutterella muris.
